Organism: Botryosphaeria dothidea. Proteins placed by automatic annotation (unreviewed entries).

Sub-pathway: L-histidine from 5-phospho-alpha-D-ribose 1-diphosphate
Step 1 of 9: ATP phosphoribosyltransferase (EC 2.4.2.17). Genes: GTA08_BOTSDO02714 (A0A8H4N5V1)
  1-(5-phospho-beta-D-ribosyl)-ATP + diphosphate = 5-phospho-alpha-D-ribose 1-diphosphate + ATP [RHEA:18473]
Step 3 of 9: phosphoribosyl-AMP cyclohydrolase (EC 3.5.4.19); phosphoribosyl-ATP diphosphatase (EC 3.6.1.31); histidinol dehydrogenase (EC 1.1.1.23). Genes: GTA08_BOTSDO09994 (A0A8H4IK25)
  1-(5-phospho-beta-D-ribosyl)-5'-AMP + H2O = 1-(5-phospho-beta-D-ribosyl)-5-[(5-phospho-beta-D-ribosylamino)methylideneamino]imidazole-4-carboxamide [RHEA:20049]
  1-(5-phospho-beta-D-ribosyl)-ATP + H2O = 1-(5-phospho-beta-D-ribosyl)-5'-AMP + diphosphate + H(+) [RHEA:22828]
  L-histidinol + 2 NAD(+) + H2O = L-histidine + 2 NADH + 3 H(+) [RHEA:20641]
Step 4 of 9: 1-(5-phosphoribosyl)-5-[(5-phosphoribosylamino)methylideneamino]imidazole-4-carboxamide isomerase (EC 5.3.1.16). Genes: GTA08_BOTSDO09296 (A0A8H4MY57)
  1-(5-phospho-beta-D-ribosyl)-5-[(5-phospho-beta-D-ribosylamino)methylideneamino]imidazole-4-carboxamide = 5-[(5-phospho-1-deoxy-D-ribulos-1-ylimino)methylamino]-1-(5-phospho-beta-D-ribosyl)imidazole-4-carboxamide [RHEA:15469]
Step 6 of 9: imidazoleglycerol-phosphate dehydratase (EC 4.2.1.19). Genes: GTA08_BOTSDO08920 (A0A8H4IKM4)
  D-erythro-1-(imidazol-4-yl)glycerol 3-phosphate = 3-(imidazol-4-yl)-2-oxopropyl phosphate + H2O [RHEA:11040]
Step 8 of 9: histidinol-phosphatase (EC 3.1.3.15). Genes: GTA08_BOTSDO08729 (A0A8H4IK84)
  L-histidinol phosphate + H2O = L-histidinol + phosphate [RHEA:14465]
Step 9 of 9: histidinol dehydrogenase (EC 1.1.1.23). Genes: GTA08_BOTSDO04126 (A0A8H4N6B6)
  L-histidinol + 2 NAD(+) + H2O = L-histidine + 2 NADH + 3 H(+) [RHEA:20641]

Pathway: L-histidine biosynthesis (amino-acid biosynthesis) in Botryosphaeria dothidea.
